Lipoate biosynthesis in Marnyiella aurantia CX-624

Genome GCF_014041915.1 (Bacteroidota); 3 of 3 orthologous groups present.

- LipA, Lipoate synthase (COG0320; EC 2.8.1.8): H1R16_RS11630 (WP_181886786.1, 288 aa)
  [[Fe-S] cluster scaffold protein carrying a second [4Fe-4S](2+) cluster] + N(6)-octanoyl-L-lysyl-[protein] + 2 oxidized [2Fe-2S]-[ferredoxin] + 2 S-adenosyl-L-methionine + 4 H(+) = [[Fe-S] cluster scaffold protein] + N(6)-[(R)-dihydrolipoyl]-L-lysyl-[protein] + 4 Fe(3+) + 2 hydrogen sulfide + 2 5'-deoxyadenosine + 2 L-methionine + 2 reduced [2Fe-2S]-[ferredoxin]
- LipB, Lipoate-protein ligase B (COG0321; EC 2.3.1.181): H1R16_RS11945 (WP_181886321.1, 240 aa)
  octanoyl-[ACP] + L-lysyl-[protein] = N(6)-octanoyl-L-lysyl-[protein] + holo-[ACP] + H(+)
- LplA, Lipoate-protein ligase A (COG0095; EC 6.3.1.20): H1R16_RS06420 (WP_181887896.1, 327 aa)
  L-lysyl-[lipoyl-carrier protein] + (R)-lipoate + ATP = N(6)-[(R)-lipoyl]-L-lysyl-[lipoyl-carrier protein] + AMP + diphosphate + H(+)
